# Protein homeostasis > ubiquitin-proteasome system > 26S proteasome > 19S regulatory particle > base subcomplex > regulatory component RPT3

Organism: Chenopodium quinoa
Source: MapMan bin assignment (MapMan store resource 546)

Genes assigned to this bin (2):
- aur62008629-ra
- aur62033142-ra

Identifier: 19.2.5.2.1.3
Parent bin: Protein homeostasis > ubiquitin-proteasome system > 26S proteasome > 19S regulatory particle > base subcomplex
